Pyrimidine biosynthesis in Rouxiella chamberiensis DSM 28324

Genome GCF_026967475.1 (Gammaproteobacteria); 9 of 10 orthologous groups present.

- PyrB, Asparta (COG0540; Hte carbamoyltransferase, catalytic subunit): O1V66_RS14970 (WP_045048389.1, 311 aa)
- AllB, Dihydroorotase (COG0044; EC 3.5.2.3): O1V66_RS00555 (WP_045049320.1, 464 aa)
- PyrD, Dihydroorotate dehydrogenase (COG0167; EC 1.3.5.2): O1V66_RS11060 (WP_045046383.1, 336 aa)
- PyrE, Orotate phosphoribosyltransferase (COG0461; EC 2.4.2.10): O1V66_RS16880 (WP_045049665.1, 213 aa)
- PyrF, Orotidine-5'-phosphate decarboxylase (COG0284; EC 4.1.1.23): O1V66_RS09205 (WP_045046690.1, 242 aa)
- Adk, Adenylate kinase (COG0563; EC 2.7.4.3): O1V66_RS03570 (WP_269128101.1, 192 aa), O1V66_RS12715 (WP_045046098.1, 214 aa)
- PyrH, Uridylate kinase (COG0528; EC 2.7.4.22): O1V66_RS21540 (WP_045049458.1, 243 aa)
- Ndk, Nucleoside diphosphate kinase (COG0105; EC 2.7.4.6): O1V66_RS00685 (WP_009638953.1, 141 aa)
- PyrG, CTP synthase (UTP-ammonia lyase) (COG0504; EC 6.3.4.2): O1V66_RS00175 (WP_045049382.1, 429 aa), O1V66_RS03625 (WP_045047142.1, 401 aa), O1V66_RS14025 (WP_045048553.1, 545 aa)
Not found in this genome: PyrC (COG0418)
